One subsystem of AGORA2 Gemmiger formicilis ERR2221191, a genome-scale metabolic model of Gemmiger formicilis ERR2221191, version 2.01: 23 reactions and 13 genes.
Reactions are grouped by the subsystem they have in other AGORA2 strains.

- (R)-2,3-Dihydroxy-3-methylpentanoate + Nicotinamide adenine dinucleotide phosphate <=> (R)-3-Hydroxy-3-methyl-2-oxopentanoate + proton + Nicotinamide adenine dinucleotide phosphate - reduced in the cytoplasm. (R)-2,3-Dihydroxy-3-methylpentanoate:NADP+ oxidoreductase (EC 1.1.1.86), encoded by ERR2221191.contigs.RAST.CDS.633.
- (S)-2-Aceto-2-hydroxybutanoate <=> (R)-3-Hydroxy-3-methyl-2-oxopentanoate in the cytoplasm. (S)-2-Aceto-2-hydroxybutanoate isomerase (EC 1.1.1.86, 5.4.99.3), encoded by ERR2221191.contigs.RAST.CDS.633.
- 2 isobutyryl-CoA(4-) + O2 => 2 2-Methylprop-2-enoyl-CoA + 2 Water in the cytoplasm. acyl-CoA dehydrogenase (Isobutiryl-CoA) (EC 1.3.8.1), encoded by ERR2221191.contigs.RAST.CDS.903.
- (R)-2,3-Dihydroxy-3-methylbutanoate => 3-methyl-2-oxobutanoate + Water in the cytoplasm. dihydroxy-acid dehydratase (2,3-dihydroxy-3-methylbutanoate) (EC 4.2.1.9), encoded by ERR2221191.contigs.RAST.CDS.634 or ERR2221191.contigs.RAST.CDS.563.
- 3-Carboxy-3-hydroxy-4-methylpentanoate + Coenzyme A + proton <=> 3-methyl-2-oxobutanoate + Acetyl-CoA + Water in the cytoplasm. 3-methyl-2-oxobutanoate synthase (EC 2.3.3.13, 4.1.3.12), encoded by ERR2221191.contigs.RAST.CDS.2927.
- 2-Oxoglutarate + L-valine <=> 3-methyl-2-oxobutanoate + L-glutamate in the cytoplasm. Valine Transaminase (EC 2.6.1.42, 2.6.1.6), encoded by ERR2221191.contigs.RAST.CDS.2310.
- 2-Oxoglutarate + L-isoleucine <=> 3-methyl-2-oxopentanoate + L-glutamate in the cytoplasm. Isoleucine Transaminase (EC 2.6.1.42), encoded by ERR2221191.contigs.RAST.CDS.2310.
- 3-methyl-2-oxopentanoate + Coenzyme A + Nicotinamide adenine dinucleotide => 2-methylbutanoyl-CoA(4-) + Carbon dioxide + Nicotinamide adenine dinucleotide - reduced in the cytoplasm. 2-oxoisovalerate dehydrogenase (acylating; 3-methyl-2-oxopentanoate) (EC 1.2.1.25), no gene assigned.
- 2 2-methylbutanoyl-CoA(4-) + O2 => 2 2-methylcrotonoyl-CoA(4-) + 2 Water in the cytoplasm. (S)-2-methylbutanoyl-CoA:oxygen 2,3-oxidoreductase (EC 1.3.8.1), encoded by ERR2221191.contigs.RAST.CDS.903.
- 2-Oxoglutarate + L-leucine <=> 4-methyl-2-oxopentanoate + L-glutamate in the cytoplasm. Leucine Transaminase (EC 2.6.1.42, 2.6.1.6, 2.6.1.67), encoded by ERR2221191.contigs.RAST.CDS.2310.
- 4-methyl-2-oxopentanoate + Coenzyme A + Nicotinamide adenine dinucleotide <=> Carbon dioxide + Isovaleryl-CoA + Nicotinamide adenine dinucleotide - reduced in the cytoplasm. 2-oxoisovalerate dehydrogenase (acylating; 4-methyl-2-oxopentaoate) (EC 1.2.1.25), no gene assigned.
- (R)-2,3-Dihydroxy-3-methylpentanoate => 3-methyl-2-oxopentanoate + Water in the cytoplasm. Dihydroxy-acid dehydratase (2,3-dihydroxy-3-methylpentanoate) (EC 4.2.1.9), encoded by ERR2221191.contigs.RAST.CDS.634 or ERR2221191.contigs.RAST.CDS.563.
- 3-hydroxy-2-methylpropanoate + Nicotinamide adenine dinucleotide => 2-methyl-3-oxopropanoate + proton + Nicotinamide adenine dinucleotide - reduced in the cytoplasm. 3 hydroxyisobutyrate dehydrogenase (EC 1.1.1.31), encoded by ERR2221191.contigs.RAST.CDS.902.
- 3-Carboxy-2-hydroxy-4-methylpentanoate + Nicotinamide adenine dinucleotide <=> 3-Carboxy-4-methyl-2-oxopentanoate + proton + Nicotinamide adenine dinucleotide - reduced in the cytoplasm. 3-isopropylmalate dehydrogenase (EC 1.1.1.85), encoded by ERR2221191.contigs.RAST.CDS.2930.
- 3-Carboxy-2-hydroxy-4-methylpentanoate <=> 2-Isopropylmaleate + Water in the cytoplasm. 3-isopropylmalate dehydratase (EC 4.2.1.33), encoded by ERR2221191.contigs.RAST.CDS.2929 or ERR2221191.contigs.RAST.CDS.2928 or (ERR2221191.contigs.RAST.CDS.2929 and ERR2221191.contigs.RAST.CDS.2928).
- 2-Isopropylmaleate + Water <=> 3-Carboxy-3-hydroxy-4-methylpentanoate in the cytoplasm. 2-isopropylmalate hydratase (EC 4.2.1.33), encoded by ERR2221191.contigs.RAST.CDS.2929 or ERR2221191.contigs.RAST.CDS.2928 or (ERR2221191.contigs.RAST.CDS.2928 and ERR2221191.contigs.RAST.CDS.2929).
- (R)-2,3-Dihydroxy-3-methylbutanoate + Nicotinamide adenine dinucleotide phosphate <=> (S)-2-Acetolactate + proton + Nicotinamide adenine dinucleotide phosphate - reduced in the cytoplasm. ketol-acid reductoisomerase (2,3-dihydroxy-3-methylbutanoate) (EC 1.1.1.86), encoded by ERR2221191.contigs.RAST.CDS.633.
- (S)-2-Acetolactate + Thiamine diphosphate <=> Hydroxy ethyl Thiamin diphosphate + Pyruvate in the cytoplasm. 2-Acetolactate pyruvate-lyase (carboxylating) (EC 2.2.1.6), encoded by ERR2221191.contigs.RAST.CDS.632 and ERR2221191.contigs.RAST.CDS.631.
- 2-Oxobutanoate + Hydroxy ethyl Thiamin diphosphate <=> (S)-2-Aceto-2-hydroxybutanoate + Thiamine diphosphate in the cytoplasm. (S)-2-Aceto-2-hydroxybutanoate pyruvate-lyase (carboxylating) (EC 2.2.1.6), encoded by ERR2221191.contigs.RAST.CDS.632 and ERR2221191.contigs.RAST.CDS.631.
- proton + Pyruvate + Thiamine diphosphate => Carbon dioxide + Hydroxy ethyl Thiamin diphosphate in the cytoplasm. pyruvatethiamin diphosphate acetaldehydetransferase (EC 2.2.1.6), encoded by ERR2221191.contigs.RAST.CDS.632 and ERR2221191.contigs.RAST.CDS.631.
- (S)-2-Acetolactate <=> 2-Oxo-3-hydroxyisovalerate in the cytoplasm. (S)-2-Acetolactate isomerase (EC 5.4.99.3, 1.1.1.86), encoded by ERR2221191.contigs.RAST.CDS.633.
- (R)-2,3-Dihydroxy-3-methylbutanoate + Nicotinamide adenine dinucleotide phosphate <=> 2-Oxo-3-hydroxyisovalerate + proton + Nicotinamide adenine dinucleotide phosphate - reduced in the cytoplasm. ketol-acid reductoisomerase (2,3-dihydroxy-3-methylbutanoate) (EC 1.1.1.86), encoded by ERR2221191.contigs.RAST.CDS.633.
- 2-methylacetoacetyl-CoA(4-) + Coenzyme A => Acetyl-CoA + Propanoyl-CoA in the cytoplasm. 2-Methylacetyl-CoA thiolase (EC 2.3.1.16), encoded by ERR2221191.contigs.RAST.CDS.900.

Genes: ERR2221191.contigs.RAST.CDS.633, ERR2221191.contigs.RAST.CDS.2927, ERR2221191.contigs.RAST.CDS.632, ERR2221191.contigs.RAST.CDS.631, ERR2221191.contigs.RAST.CDS.903, ERR2221191.contigs.RAST.CDS.634, ERR2221191.contigs.RAST.CDS.563, ERR2221191.contigs.RAST.CDS.902, ERR2221191.contigs.RAST.CDS.2310, ERR2221191.contigs.RAST.CDS.2930, ERR2221191.contigs.RAST.CDS.2929, ERR2221191.contigs.RAST.CDS.2928, ERR2221191.contigs.RAST.CDS.900

Subsystem: Valine, leucine, and isoleucine metabolism